Pentose phosphate pathway in Circinella minor

Class: Carbohydrate degradation. Proteins placed by automatic annotation (unreviewed entries).

Sub-pathway: D-ribose 5-phosphate from D-ribulose 5-phosphate (non-oxidative stage)
Step 1 of 1: ribose-5-phosphate isomerase (EC 5.3.1.6). Genes: INT45_004404 (A0A8H7VRP2)
  aldehydo-D-ribose 5-phosphate = D-ribulose 5-phosphate [RHEA:14657]

Sub-pathway: D-glyceraldehyde 3-phosphate and beta-D-fructose 6-phosphate from D-ribose 5-phosphate and D-xylulose 5-phosphate (non-oxidative stage)
Step 2 of 3: transaldolase (EC 2.2.1.2). Genes: INT45_005875 (A0A8H7RT93), INT45_009468 (A0A8H7RTB2)
  D-sedoheptulose 7-phosphate + D-glyceraldehyde 3-phosphate = D-erythrose 4-phosphate + beta-D-fructose 6-phosphate [RHEA:17053]

Sub-pathway: D-ribulose 5-phosphate from D-glucose 6-phosphate (oxidative stage)
Step 1 of 3: glucose-6-phosphate dehydrogenase (NADP(+)) (EC 1.1.1.49); glucose-6-phosphate dehydrogenase [NAD(P)(+)] (EC 1.1.1.363). Genes: INT45_003826 (A0A8H7SDF4), INT45_001828 (A0A8H7VF64), INT45_008151 (A0A8H7VKF2)
  D-glucose 6-phosphate + NADP(+) = 6-phospho-D-glucono-1,5-lactone + NADPH + H(+) [RHEA:15841]
Step 2 of 3: 6-phosphogluconolactonase (EC 3.1.1.31). Genes: INT45_010090 (A0A8H7S9V8)
  6-phospho-D-glucono-1,5-lactone + H2O = 6-phospho-D-gluconate + H(+) [RHEA:12556]
Step 3 of 3: phosphogluconate dehydrogenase (NADP(+)-dependent, decarboxylating) (EC 1.1.1.44). Genes: INT45_010404 (A0A8H7RYR7), INT45_008012 (A0A8H7S8K5)
  6-phospho-D-gluconate + NADP(+) = D-ribulose 5-phosphate + CO2 + NADPH [RHEA:10116]

Sub-pathway: D-xylulose 5-phosphate from D-ribulose 5-phosphate (non-oxidative stage)
Step 1 of 1: ribulose-phosphate 3-epimerase (EC 5.1.3.1). Genes: INT45_010561 (A0A8H7VL14)
  D-ribulose 5-phosphate = D-xylulose 5-phosphate [RHEA:13677]
